Lipopolysaccharide biosynthesis in Paraburkholderia steynii

Class: Bacterial outer membrane biogenesis. Proteins placed by automatic annotation (unreviewed entries).

Member: 3-deoxy-8-phosphooctulonate synthase (EC 2.5.1.55). Genes: kdsA (BZM27_21700, A0A4R0XDE4), kdsA (SAMN04487926_127110, A0A7Z7FKP0)
  D-arabinose 5-phosphate + phosphoenolpyruvate + H2O = 3-deoxy-alpha-D-manno-2-octulosonate-8-phosphate + phosphate [RHEA:14053]
Other members. Genes: kdsA (SAMN04487926_101267, A0A7Z7AZX5)
